Pathway: Peptidoglycan biosynthesis - Allofrancisella inopinata
KEGG pathway aii00550
Organism: Allofrancisella inopinata (Prokaryotes > Bacteria > other Gammaproteobacteria > Allofrancisella)
Genes are placed on KEGG's reference pathway by orthology. The organism may not use every step.
Class: Metabolism > Glycan biosynthesis and metabolism

Reactions
- UDP-N-acetyl-alpha-D-glucosamine => UDP-N-acetyl-3-(1-carboxyvinyl)-D-glucosamine. Phosphoenolpyruvate + UDP-N-acetyl-alpha-D-glucosamine <=> UDP-N-acetyl-3-(1-carboxyvinyl)-D-glucosamine + Orthophosphate (R00660, EC 2.5.1.7). Catalysed by UDP-N-acetylglucosamine 1-carboxyvinyltransferase: E4K63_01635.
- UDP-N-acetyl-3-(1-carboxyvinyl)-D-glucosamine => UDP-N-acetylmuramate. UDP-N-acetylmuramate + NAD+ <=> UDP-N-acetyl-3-(1-carboxyvinyl)-D-glucosamine + NADH + H+ (R03191, EC 1.3.1.98). Catalysed by UDP-N-acetylmuramate dehydrogenase: murB (E4K63_01640).
- UDP-N-acetylmuramate => UDP-N-acetylmuramoyl-L-alanine. ATP + UDP-N-acetylmuramate + L-Alanine <=> ADP + Orthophosphate + UDP-N-acetylmuramoyl-L-alanine (R03193, EC 6.3.2.8). Catalysed by UDP-N-acetylmuramate--alanine ligase: murC (E4K63_07535).
- UDP-N-acetylmuramoyl-L-alanine => UDP-N-acetylmuramoyl-L-alanyl-D-glutamate. ATP + UDP-N-acetylmuramoyl-L-alanine + D-Glutamate <=> ADP + Orthophosphate + UDP-N-acetylmuramoyl-L-alanyl-D-glutamate (R02783, EC 6.3.2.9). Catalysed by UDP-N-acetylmuramoylalanine--D-glutamate ligase: murD (E4K63_06050).
- UDP-N-acetylmuramoyl-L-alanyl-gamma-D-glutamyl-L-lysine + D-Alanyl-D-alanine => UDPMurNAc(oyl-L-Ala-D-gamma-Glu-L-Lys-D-Ala-D-Ala). ATP + UDP-N-acetylmuramoyl-L-alanyl-gamma-D-glutamyl-L-lysine + D-Alanyl-D-alanine <=> ADP + Orthophosphate + UDPMurNAc(oyl-L-Ala-D-gamma-Glu-L-Lys-D-Ala-D-Ala) (R04573, EC 6.3.2.10). Catalysed by UDP-N-acetylmuramoyl-tripeptide--D-alanyl-D-alanine ligase: murF (E4K63_02100).
- UDPMurNAc(oyl-L-Ala-D-gamma-Glu-L-Lys-D-Ala-D-Ala) + di-trans,poly-cis-Undecaprenyl phosphate => MurAc(oyl-L-Ala-D-gamma-Glu-L-Lys-D-Ala-D-Ala)-diphospho-undecaprenol. UDPMurNAc(oyl-L-Ala-D-gamma-Glu-L-Lys-D-Ala-D-Ala) + di-trans,poly-cis-Undecaprenyl phosphate <=> UMP + MurAc(oyl-L-Ala-D-gamma-Glu-L-Lys-D-Ala-D-Ala)-diphospho-undecaprenol (R05629, EC 2.7.8.13). Catalysed by phospho-N-acetylmuramoyl-pentapeptide-transferase: E4K63_06055.
- MurAc(oyl-L-Ala-D-gamma-Glu-L-Lys-D-Ala-D-Ala)-diphospho-undecaprenol => Undecaprenyl-diphospho-N-acetylmuramoyl-(N-acetylglucosamine)-L-alanyl-gamma-D-glutamyl-L-lysyl-D-alanyl-D-alanine. MurAc(oyl-L-Ala-D-gamma-Glu-L-Lys-D-Ala-D-Ala)-diphospho-undecaprenol + UDP-N-acetyl-alpha-D-glucosamine <=> Undecaprenyl-diphospho-N-acetylmuramoyl-(N-acetylglucosamine)-L-alanyl-gamma-D-glutamyl-L-lysyl-D-alanyl-D-alanine + UDP (R05662, EC 2.4.1.227). Catalysed by UDP-N-acetylglucosamine--N-acetylmuramyl-(pentapeptide) pyrophosphoryl-undecaprenol N-acetylglucosamine transferase: murG (E4K63_03185).
- UDP-N-acetylmuramoyl-L-alanyl-D-glutamate => UDP-N-acetylmuramoyl-L-alanyl-gamma-D-glutamyl-meso-2,6-diaminopimelate. ATP + UDP-N-acetylmuramoyl-L-alanyl-D-glutamate + meso-2,6-Diaminoheptanedioate <=> ADP + Orthophosphate + UDP-N-acetylmuramoyl-L-alanyl-gamma-D-glutamyl-meso-2,6-diaminopimelate (R02788, EC 6.3.2.13). Catalysed by UDP-N-acetylmuramoyl-L-alanyl-D-glutamate--2,6-diaminopimelate ligase: E4K63_03330.
- UDP-N-acetylmuramoyl-L-alanyl-gamma-D-glutamyl-meso-2,6-diaminopimelate + D-Alanyl-D-alanine => UDP-N-acetylmuramoyl-L-alanyl-D-glutamyl-6-carboxy-L-lysyl-D-alanyl-D-alanine. ATP + UDP-N-acetylmuramoyl-L-alanyl-gamma-D-glutamyl-meso-2,6-diaminopimelate + D-Alanyl-D-alanine <=> ADP + Orthophosphate + UDP-N-acetylmuramoyl-L-alanyl-D-glutamyl-6-carboxy-L-lysyl-D-alanyl-D-alanine (R04617, EC 6.3.2.10). Catalysed by UDP-N-acetylmuramoyl-tripeptide--D-alanyl-D-alanine ligase: murF.
- UDP-N-acetylmuramoyl-L-alanyl-D-glutamyl-6-carboxy-L-lysyl-D-alanyl-D-alanine + di-trans,poly-cis-Undecaprenyl phosphate => Undecaprenyl-diphospho-N-acetylmuramoyl-L-alanyl-D-glutamyl-meso-2,6-diaminopimeloyl-D-alanyl-D-alanine. UDP-N-acetylmuramoyl-L-alanyl-D-glutamyl-6-carboxy-L-lysyl-D-alanyl-D-alanine + di-trans,poly-cis-Undecaprenyl phosphate <=> UMP + Undecaprenyl-diphospho-N-acetylmuramoyl-L-alanyl-D-glutamyl-meso-2,6-diaminopimeloyl-D-alanyl-D-alanine (R05630, EC 2.7.8.13). Catalysed by phospho-N-acetylmuramoyl-pentapeptide-transferase: E4K63_06055.
- Undecaprenyl-diphospho-N-acetylmuramoyl-L-alanyl-D-glutamyl-meso-2,6-diaminopimeloyl-D-alanyl-D-alanine => Undecaprenyl-diphospho-N-acetylmuramoyl-(N-acetylglucosamine)-L-alanyl-D-glutamyl-meso-2,6-diaminopimeloyl-D-alanyl-D-alanine. Undecaprenyl-diphospho-N-acetylmuramoyl-L-alanyl-D-glutamyl-meso-2,6-diaminopimeloyl-D-alanyl-D-alanine + UDP-N-acetyl-alpha-D-glucosamine <=> Undecaprenyl-diphospho-N-acetylmuramoyl-(N-acetylglucosamine)-L-alanyl-D-glutamyl-meso-2,6-diaminopimeloyl-D-alanyl-D-alanine + UDP (R05032, EC 2.4.1.227). Catalysed by UDP-N-acetylglucosamine--N-acetylmuramyl-(pentapeptide) pyrophosphoryl-undecaprenol N-acetylglucosamine transferase: murG.
- UDP-N-acetyl-3-(1-carboxyvinyl)-D-glucosamine => UDP-N-acetylmuramate. UDP-N-acetylmuramate + NADP+ <=> UDP-N-acetyl-3-(1-carboxyvinyl)-D-glucosamine + NADPH + H+ (R03192, EC 1.3.1.98). Catalysed by UDP-N-acetylmuramate dehydrogenase: murB.
- D-Alanine <=> D-Alanyl-D-alanine. ATP + 2 D-Alanine <=> ADP + Orthophosphate + D-Alanyl-D-alanine (R01150, EC 6.3.2.4). Catalysed by D-alanine-D-alanine ligase: E4K63_00500.
- trans,trans-Farnesyl diphosphate => di-trans,poly-cis-Undecaprenyl diphosphate. trans,trans-Farnesyl diphosphate + 8 Isopentenyl diphosphate <=> di-trans,poly-cis-Undecaprenyl diphosphate + 8 Diphosphate (R06447, EC 2.5.1.31). Catalysed by undecaprenyl diphosphate synthase: uppS (E4K63_07220).

Other genes on the map
- ftsW (E4K63_06045): putative lipid II flippase FtsW [K03588; EC 2.4.99.28]
- E4K63_02705: penicillin-binding protein 2 [K03587; EC 3.4.16.4]
- E4K63_04525: D-alanyl-D-alanine carboxypeptidase [K07258; EC 3.4.16.4]
- dacB (E4K63_04960): D-alanyl-D-alanine carboxypeptidase/D-alanyl-D-alanine-endopeptidase [K07259; EC 3.4.16.4, 3.4.21.-]
- E4K63_03630: D-alanyl-D-alanine carboxypeptidase family protein [K07260; EC 3.4.17.14]
